Pathway: Arginine biosynthesis - Natrinema pallidum
KEGG pathway npl00220
Organism: Natrinema pallidum (Prokaryotes > Archaea > Methanobacteriota > Natrinema)
Genes are placed on KEGG's reference pathway by orthology. The organism may not use every step.
Class: Metabolism > Amino acid metabolism

Ornithine biosynthesis, mediated by LysW, glutamate => ornithine (module M00763, complete in this genome)
1. L-Glutamate => LysW-L-glutamate. L-Glutamate + alpha-Aminoadipate carrier protein LysW + ATP <=> LysW-L-glutamate + ADP + Orthophosphate (R10929, EC 6.3.2.60). Catalysed by glutamate---[amino group carrier protein] ligase: lysX (FGF80_16430).
2. LysW-L-glutamate => LysW-L-glutamyl 5-phosphate. LysW-L-glutamate + ATP <=> LysW-L-glutamyl 5-phosphate + ADP (R10930, EC 2.7.2.19). Catalysed by [amino group carrier protein]-L-2-aminoadipate/L-glutamate 6-kinase: FGF80_16420.
3. LysW-L-glutamyl 5-phosphate => LysW-L-glutamate 5-semialdehyde. LysW-L-glutamyl 5-phosphate + NADPH + H+ <=> LysW-L-glutamate 5-semialdehyde + NADP+ + Orthophosphate (R10931, EC 1.2.1.106). Catalysed by [amino group carrier protein]-6-phospho-L-2-aminoadipate/5-phospho-L-glutamate reductase: FGF80_16425.
4. LysW-L-glutamate 5-semialdehyde => LysW-L-ornithine. LysW-L-glutamate 5-semialdehyde + L-Glutamate <=> LysW-L-ornithine + 2-Oxoglutarate (R10932, EC 2.6.1.-). Catalysed by [amino-group carrier protein]-gamma-(L-lysyl/L-ornithyl)-L-glutamate aminotransferase: FGF80_16415.
5. LysW-L-ornithine => L-Ornithine. LysW-L-ornithine + H2O <=> L-Ornithine + alpha-Aminoadipate carrier protein LysW (R10933, EC 3.5.1.132). Catalysed by [amino group carrier protein]-lysine/ornithine hydrolase: FGF80_16410.

Arginine biosynthesis, ornithine => arginine (module M00844, complete in this genome)
1. Carbamoyl phosphate + L-Ornithine => L-Citrulline. Carbamoyl phosphate + L-Ornithine <=> Orthophosphate + L-Citrulline (R01398, EC 2.1.3.3). Catalysed by ornithine carbamoyltransferase: argF (FGF80_16405).
2. L-Citrulline + L-Aspartate => N-(L-Arginino)succinate. ATP + L-Citrulline + L-Aspartate <=> AMP + Diphosphate + N-(L-Arginino)succinate (R01954, EC 6.3.4.5). Catalysed by argininosuccinate synthase: FGF80_16445.
3. N-(L-Arginino)succinate => L-Arginine + Fumarate. N-(L-Arginino)succinate <=> Fumarate + L-Arginine (R01086, EC 4.3.2.1). Catalysed by argininosuccinate lyase: argH (FGF80_16440).

Ornithine-ammonia cycle (module M00978, partly present)
1. Ammonia => L-Glutamine. ATP + L-Glutamate + Ammonia <=> ADP + Orthophosphate + L-Glutamine (R00253, EC 6.3.1.2). Catalysed by glutamine synthetase: glnA (FGF80_09305), glnA (FGF80_05400).
2. L-Glutamine => Carbamoyl phosphate. 2 ATP + L-Glutamine + HCO3- + H2O <=> 2 ADP + Orthophosphate + L-Glutamate + Carbamoyl phosphate (R00575, EC 6.3.5.5). Catalysed by carbamoyl-phosphate synthase large subunit: carB (FGF80_07580); carbamoyl-phosphate synthase small subunit: carA (FGF80_09270).
3. Carbamoyl phosphate => L-Citrulline. Reaction R01398 (argF), as in step 1 of module M00844.
4. L-Citrulline => N-(L-Arginino)succinate. Reaction R01954 (FGF80_16445), as in step 2 of module M00844.
5. N-(L-Arginino)succinate => L-Arginine. Reaction R01086 (argH), as in step 3 of module M00844.
6. L-Arginine => CO2 + Ammonia. Reaction R13308. No gene is listed for this step.

Further reactions
- N-Acetyl-L-citrulline => L-Citrulline. N-Acetyl-L-citrulline + H2O <=> Acetate + L-Citrulline (R09107, EC 3.5.1.16). Catalysed by acetylornithine deacetylase: FGF80_05440.
- N-Acetylornithine => L-Ornithine. N-Acetylornithine + H2O <=> Acetate + L-Ornithine (R00669, EC 3.5.1.16). Catalysed by acetylornithine deacetylase: FGF80_05440.
- L-Arginine => L-Ornithine + Urea. L-Arginine + H2O <=> L-Ornithine + Urea (R00551, EC 3.5.3.1). Catalysed by arginase: rocF (FGF80_02460), rocF (FGF80_17480).
- L-Glutamate <=> Ammonia. L-Glutamate + NAD+ + H2O <=> 2-Oxoglutarate + Ammonia + NADH + H+ (R00243, EC 1.4.1.3). Catalysed by glutamate dehydrogenase (NAD(P)+): FGF80_06790, FGF80_12930, FGF80_17500, FGF80_05250.
- L-Glutamate <=> Ammonia. L-Glutamate + NADP+ + H2O <=> 2-Oxoglutarate + Ammonia + NADPH + H+ (R00248, EC 1.4.1.3). Catalysed by glutamate dehydrogenase (NAD(P)+): FGF80_06790, FGF80_12930, FGF80_17500, FGF80_05250.
- L-Glutamine => Ammonia. L-Glutamine + H2O <=> L-Glutamate + Ammonia (R00256, EC 3.5.1.2, 6.3.5.5). Catalysed by carbamoyl-phosphate synthase large subunit: carB; carbamoyl-phosphate synthase small subunit: carA; phosphoribosylformylglycinamidine synthase subunit PurQ / glutaminase: purQ (FGF80_13830).
- 2-Oxoglutarate => L-Glutamate. L-Aspartate + 2-Oxoglutarate <=> Oxaloacetate + L-Glutamate (R00355, EC 2.6.1.1). Catalysed by aspartate aminotransferase: FGF80_03580, FGF80_13325, FGF80_03965.

Other genes on the map
- lysW (FGF80_16435): lysine biosynthesis protein LysW [K05826]

Modules complete in this genome
- Ornithine biosynthesis, mediated by LysW, glutamate => ornithine (M00763)
- Arginine biosynthesis, ornithine => arginine (M00844)
